Glycerophospholipid metabolism in Moraxella catarrhalis

Class: Membrane lipid metabolism. Proteins placed by automatic annotation (unreviewed entries).

Member: glycerol-3-phosphate dehydrogenase [NAD(P)(+)] (EC 1.1.1.94); glycerol-3-phosphate dehydrogenase (NAD(+)) (EC 1.1.1.8). Genes: gpsA (AO384_2121, A0A198UEG8)
  sn-glycerol 3-phosphate + NAD(+) = dihydroxyacetone phosphate + NADH + H(+) [RHEA:11092]
  sn-glycerol 3-phosphate + NADP(+) = dihydroxyacetone phosphate + NADPH + H(+) [RHEA:11096]
